Organism: Thermobacillus composti KWC4. Proteins placed by automatic annotation (unreviewed entries).

Other members. Genes: efp (Theco_1991, L0ECW1)

Pathway: polypeptide chain elongation (protein biosynthesis) in Thermobacillus composti KWC4.
